Organism: Pseudidiomarina piscicola. Proteins placed by automatic annotation (unreviewed entries).

Sub-pathway: CoA from (R)-pantothenate
Step 1 of 5: pantothenate kinase (EC 2.7.1.33). Genes: coaX (PSI9734_02263, A0A7D9N2Q6)
  (R)-pantothenate + ATP = (R)-4'-phosphopantothenate + ADP + H(+) [RHEA:16373]
Step 3 of 5: phosphopantothenoylcysteine decarboxylase (EC 4.1.1.36); phosphopantothenate--cysteine ligase (CTP) (EC 6.3.2.5). Genes: coaBC (PSI9734_01111, A0A6S6WMK8)
  N-[(R)-4-phosphopantothenoyl]-L-cysteine + H(+) = (R)-4'-phosphopantetheine + CO2 [RHEA:16793]
  (R)-4'-phosphopantothenate + L-cysteine + CTP = N-[(R)-4-phosphopantothenoyl]-L-cysteine + CMP + diphosphate + H(+) [RHEA:19397]
Step 4 of 5: pantetheine-phosphate adenylyltransferase (EC 2.7.7.3). Genes: coaD (PSI9734_01079, A0A6S6WR97)
  (R)-4'-phosphopantetheine + ATP + H(+) = 3'-dephospho-CoA + diphosphate [RHEA:19801]
Step 5 of 5: dephospho-CoA kinase (EC 2.7.1.24). Genes: coaE (PSI9734_01421, A0A6S6WPX8)
  3'-dephospho-CoA + ATP = ADP + CoA + H(+) [RHEA:18245]

Pathway: coenzyme A biosynthesis (cofactor biosynthesis) in Pseudidiomarina piscicola.
